L-threonine biosynthesis in Jaapia argillacea MUCL 33604

Class: Amino-acid biosynthesis. Proteins placed by automatic annotation (unreviewed entries).

Sub-pathway: L-threonine from L-aspartate
Step 2 of 5: aspartate-semialdehyde dehydrogenase (EC 1.2.1.11). Genes: JAAARDRAFT_61114 (A0A067PIR1), JAAARDRAFT_117317 (A0A067QD21)
  L-aspartate 4-semialdehyde + phosphate + NADP(+) = 4-phospho-L-aspartate + NADPH + H(+) [RHEA:24284]
Step 3 of 5: homoserine dehydrogenase (EC 1.1.1.3). Genes: JAAARDRAFT_128645 (A0A067PUF4)
  L-homoserine + NADP(+) = L-aspartate 4-semialdehyde + NADPH + H(+) [RHEA:15761]
Step 4 of 5: homoserine kinase (EC 2.7.1.39). Genes: JAAARDRAFT_37925 (A0A067PIT2)
  L-homoserine + ATP = O-phospho-L-homoserine + ADP + H(+) [RHEA:13985]

Not placed at a step:
Other members. Genes: JAAARDRAFT_179574 (A0A067PQ16)
